Organism: Cucumis melo
Source: MuskmelonCyc enzyme list, placed on PMN pathways by enzyme name (computationally predicted pathway/genome database)

Reaction steps:
1. chlorophyllide b + phytyl diphosphate + 2 H+ => chlorophyll b + diphosphate (EC 2.5.1.62)
   no enzyme is linked to this step in the database
   follows step 7
2. chlorophyll b + NAD(P)H => 71-hydroxychlorophyll a + NAD(P)+ (EC 1.1.1.294)
   enzyme: chlorophyll b reductase, encoded by MELO3C025347.2, MELO3C019918.2
3. 71-hydroxychlorophyll a + 2 reduced ferredoxin [iron-sulfur] cluster + 2 H+ => chlorophyll a + 2 oxidized ferredoxin [iron-sulfur] cluster + H2O (EC 1.17.7.2)
   enzyme: 71-hydroxychlorophyll a reductase, encoded by MELO3C028457.2, MELO3C006358.2
4. chlorophyll a + diphosphate => chlorophyllide a + phytyl diphosphate + H+ (EC 2.5.1.62)
   enzyme: chlorophyll synthetase, encoded by MELO3C026000.2
5. chlorophyllide a + dioxygen + NADPH + H+ => 71-hydroxychlorophyllide a + H2O + NADP+ (EC 1.13.12.14)
   enzyme: Chlorophyllide a oxygenase, encoded by MELO3C010614.2
6. 71-hydroxychlorophyllide a + dioxygen + NADPH + H+ => 71-dihydroxychlorophyllide a + H2O + NADP+ (EC 1.13.12.14)
   enzyme: 71-hydroxychlorophyllide a monooxygenase, encoded by MELO3C010614.2
7. 71-dihydroxychlorophyllide a => chlorophyllide b + H2O (spontaneous)

Genes (6): MELO3C025347.2, MELO3C019918.2, MELO3C028457.2, MELO3C006358.2, MELO3C026000.2, MELO3C010614.2

This is the pathway chlorophyll cycle

Identifier: PWY-5068
Synonyms: chlorophyll b biosynthesis
Pathway class: Chlorophyll a Biosynthesis
Linked pathways: chlorophyll a -> chlorophyll a degradation I; phytyl diphosphate -> phytyl diphosphate biosynthesis; chlorophyllide a -> 3,8-divinyl-chlorophyllide a biosynthesis I (aerobic, light-dependent)
Evidence in the reference record: computational
References: PMID 9770552

Summary (from the reference record of this pathway):
General Information: Chlorophyll a (Chla) and chlorophyll b (Chlb) are the light harvesting pigments that function to capture photons and transfer them to the reaction centers. Chla and Chlb share the same structure except for the side chain at C-7 which is a methyl group in Chla and a formyl group in Chlb. Whereas the biosynthesis of Chla has been widely reported (see chlorophyll a biosynthesis I and chlorophyll a biosynthesis II), that of Chlb has been more elusive. Although it has long been known that Chla appears before Chlb when chlorophyll synthesis begins, little was known of the formation of the formyl group of Chlb. The discovery of the chlorophyllide a oxidase (CAO) showed that this enzyme was sufficient for the transition of a- to b-type chlorophyll pigments [PMID 10758481, 10468639]. The subsequent reduction of Chlb, back to Chla (and its hydrolysis to chlorophyllide a) suggested the existence of a cyclic pathway for chlorophylls interconversion [PMID 8576141, 16228557].
